16bestgem Desmarestia herbacea MALE, a genome-scale metabolic model of Desmarestia herbacea: subsystems with one or two reactions (part 7 of 11)

peptidoglycan recycling I
- UTP + N-acetyl-α-D-glucosamine 1-phosphate + H+ → UDP-N-acetyl-α-D-glucosamine + diphosphate in the cytosol. UTP:N-acetyl-alpha-D-glucosamine-1-phosphate uridylyltransferase, encoded by (D_herbacea_M_contig114_1221_1) or (D_herbacea_M_contig68_13980_1) or (D_herbacea_M_contig15_2840_1) or (D_herbacea_M_contig86_15427_1) or (D_herbacea_M_contig405_10357_1) or (D_herbacea_M_contig68_13980_1 and D_herbacea_M_contig114_1221_1) or (D_herbacea_M_contig53_12342_1).
- UDP-N-acetyl-α-D-glucosamine + phosphoenolpyruvate → UDP-N-acetyl-α-D-glucosamine-enolpyruvate + phosphate in the cytosol. Phosphoenolpyruvate:UDP-N-acetyl-D-glucosamine, encoded by (D_herbacea_M_contig136_2249_1) or (D_herbacea_M_contig43_10752_1).

CMP-N-acetylneuraminate biosynthesis I (eukaryotes)
- N-Acetyl-D-mannosamine + ATP → H+ + N-acetyl-D-mannosamine 6-phosphate + ADP in the cytosol. ATP:N-acyl-D-mannosamine 6-phosphotransferase, encoded by D_herbacea_M_contig9_15674_1.
- UDP-N-acetyl-α-D-glucosamine + H2O → N-acetyl-α-D-mannosamine + UDP + H+ in the cytosol. RXN-9987, encoded by D_herbacea_M_contig9_15674_1.

N-acetylneuraminate and N-acetylmannosamine degradation I
- N-Acetyl-D-mannosamine + ATP → H+ + N-acetyl-D-mannosamine 6-phosphate + ADP in the cytosol. ATP:N-acyl-D-mannosamine 6-phosphotransferase, encoded by D_herbacea_M_contig9_15674_1.

aromatic polyketides biosynthesis
- 3 H+ + 3 malonyl-CoA + (E)-4-coumaroyl-CoA → naringenin chalcone + 3 CO2 + 4 CoA in the cytosol. rxn01178, encoded by (D_herbacea_M_contig1_42_1) or (D_herbacea_M_contig7_14169_1) or (D_herbacea_M_contig1_42_1 and D_herbacea_M_contig7_14169_1).

nitrate reduction V (assimilatory)
- H+ + nitrate + NADPH → nitrite + H2O + NADP+ in the cytosol. NADPH:nitrate oxidoreductase, encoded by (D_herbacea_M_contig236_6389_1) or (D_herbacea_M_contig321_8661_1) or (D_herbacea_M_contig53_12375_1).
- nitrite + 3 NAD(P)H + 5 H+ → ammonium + 3 NAD(P)+ + 2 H2O in the cytosol. ammonium-hydroxide:NADP+ oxidoreductase, encoded by (D_herbacea_M_contig257_6864_1) or (D_herbacea_M_contig75_14631_1) or (D_herbacea_M_contig522_12275_1) or (D_herbacea_M_contig257_6865_1) or (D_herbacea_M_contig176_4067_1) or (D_herbacea_M_contig166_3651_1) or (D_herbacea_M_contig22_5875_1).

nitrifier denitrification
- nitrite + a reduced c-type cytochrome + 2 H+ → nitric oxide + H2O + an oxidized c-type cytochrome in the cytosol. nitrite reductase (NO-forming), encoded by (D_herbacea_M_contig700_14293_1) or (D_herbacea_M_contig373_9597_1).

ammonia oxidation II (anaerobic)
- nitrite + a reduced c-type cytochrome + 2 H+ → nitric oxide + H2O + an oxidized c-type cytochrome in the cytosol. nitrite reductase (NO-forming), encoded by (D_herbacea_M_contig700_14293_1) or (D_herbacea_M_contig373_9597_1).

nitrate reduction VII (denitrification)
- nitrite + a reduced c-type cytochrome + 2 H+ → nitric oxide + H2O + an oxidized c-type cytochrome in the cytosol. nitrite reductase (NO-forming), encoded by (D_herbacea_M_contig700_14293_1) or (D_herbacea_M_contig373_9597_1).

nitrite-dependent anaerobic methane oxidation
- nitrite + a reduced c-type cytochrome + 2 H+ → nitric oxide + H2O + an oxidized c-type cytochrome in the cytosol. nitrite reductase (NO-forming), encoded by (D_herbacea_M_contig700_14293_1) or (D_herbacea_M_contig373_9597_1).

hydroxymethylpyrimidine salvage
- ATP + 4-amino-2-methyl-5-pyrimidinemethanol → H+ + ADP + 4-amino-2-methyl-5-(phosphooxymethyl)pyrimidine in the cytosol. ATP:4-amino-5-hydroxymethyl-2-methylpyrimidine 5-phosphotransferase, encoded by (D_herbacea_M_contig32_8588_1) or (D_herbacea_M_contig152_3026_1) or (D_herbacea_M_contig137_2278_1).
- 4-amino-2-methyl-5-(phosphooxymethyl)pyrimidine + ATP → 4-amino-2-methyl-5-(diphosphooxymethyl)pyrimidine + ADP in the cytosol. ATP:4-amino-2-methyl-5-phosphomethylpyrimidine phosphotransferase, encoded by (D_herbacea_M_contig152_3026_1) or (D_herbacea_M_contig137_2278_1) or (D_herbacea_M_contig32_8588_1).

L-citrulline degradation
- L-ornithine + carbamoyl phosphate ⇌ H+ + L-citrulline + phosphate in the cytosol. Carbamoyl-phosphate:L-ornithine carbamoyltransferase, encoded by (D_herbacea_M_contig323_8685_1) or (D_herbacea_M_contig1_239_1).
- carbamate + 2 H+ → CO2 + ammonium in the cytosol. cyanase, no gene assigned.

L-ornithine degradation II (Stickland reaction)
- L-ornithine + carbamoyl phosphate ⇌ H+ + L-citrulline + phosphate in the cytosol. Carbamoyl-phosphate:L-ornithine carbamoyltransferase, encoded by (D_herbacea_M_contig323_8685_1) or (D_herbacea_M_contig1_239_1).

superpathway of ornithine degradation
- H+ + L-ornithine → CO2 + putrescine in the cytosol. L-Ornithine carboxy-lyase, encoded by (D_herbacea_M_contig2_4979_1) or (D_herbacea_M_contig20_5196_1) or (D_herbacea_M_contig245_6587_1) or (D_herbacea_M_contig254_6817_1) or (D_herbacea_M_contig501_11987_1) or (D_herbacea_M_contig245_6587_1 and D_herbacea_M_contig20_5196_1) or (D_herbacea_M_contig2_4981_1) or (D_herbacea_M_contig254_6817_1 and D_herbacea_M_contig254_6819_1 and D_herbacea_M_contig254_6816_1 and D_herbacea_M_contig254_6818_1).
- 4-aminobutanal ⇌ 1-pyrroline + H2O in the cytosol. rxn05118, no gene assigned.

L-proline biosynthesis II (from arginine)
- L-ornithine → L-proline + ammonium in the cytosol. L-Ornithine ammonia-lyase(cyclizing), encoded by D_herbacea_M_contig230_6268_1.

L-ornithine degradation I (L-proline biosynthesis)
- L-ornithine → L-proline + ammonium in the cytosol. L-Ornithine ammonia-lyase(cyclizing), encoded by D_herbacea_M_contig230_6268_1.

oxalate degradation VI
- CoA + oxalate + ATP → oxalyl-CoA + diphosphate + AMP in the cytosol. Oxalate:CoA ligase (AMP-forming), encoded by D_herbacea_M_contig5_11896_1.

chloramphenicol biosynthesis
- chorismate + L-glutamine → 4-amino-4-deoxychorismate + L-glutamate in the cytosol. chorismate:L-glutamine aminotransferase, encoded by (D_herbacea_M_contig93_15914_1) or (D_herbacea_M_contig267_7217_1).

phosphopantothenate biosynthesis II
- (R)-pantothenate + ATP → H+ + (R)-4'-phosphopantothenate + ADP in the cytosol. ATP:pantothenate 4'-phosphotransferase, encoded by (D_herbacea_M_contig2_5011_1) or (D_herbacea_M_contig199_4803_1) or (D_herbacea_M_contig204_5345_1).

superpathway of coenzyme A biosynthesis III (mammals)
- (R)-pantothenate + ATP → H+ + (R)-4'-phosphopantothenate + ADP in the cytosol. ATP:pantothenate 4'-phosphotransferase, encoded by (D_herbacea_M_contig2_5011_1) or (D_herbacea_M_contig199_4803_1) or (D_herbacea_M_contig204_5345_1).

Methanobacterium thermoautotrophicum biosynthetic metabolism
- phosphoenolpyruvate + hydrogencarbonate → phosphate + oxaloacetate in the cytosol. PEP carboxylase, encoded by (D_herbacea_M_contig250_6740_1) or (D_herbacea_M_contig36_9363_1).
- pyruvate + hydrogencarbonate + ATP → H+ + oxaloacetate + ADP + phosphate in the cytosol. Pyruvate:carbon-dioxide ligase (ADP-forming), encoded by (D_herbacea_M_contig114_1206_1) or (D_herbacea_M_contig322_8665_1) or (D_herbacea_M_contig69_14006_1).

CO2 fixation into oxaloacetate (anaplerotic)
- phosphoenolpyruvate + hydrogencarbonate → phosphate + oxaloacetate in the cytosol. PEP carboxylase, encoded by (D_herbacea_M_contig250_6740_1) or (D_herbacea_M_contig36_9363_1).
- hydrogencarbonate + H+ ⇌ CO2 + H2O in the cytosol. Carbonic acid hydro-lyase, encoded by (D_herbacea_M_contig114_1207_1) or (D_herbacea_M_contig227_6090_1) or (D_herbacea_M_contig41_10422_1) or (D_herbacea_M_contig201_5239_1) or (D_herbacea_M_contig317_8488_1) or (D_herbacea_M_contig227_6090_1 and D_herbacea_M_contig317_8488_1) or (D_herbacea_M_contig201_5239_1 and D_herbacea_M_contig41_10422_1) or (D_herbacea_M_contig182_4299_1) or (D_herbacea_M_contig149_2800_1).

D-sorbitol biosynthesis I
- α-D-glucose 6-phosphate ⇌ β-D-fructofuranose 6-phosphate in the cytosol. beta-D-Glucose 6-phosphate ketol-isomerase, encoded by (D_herbacea_M_contig42_10609_1) or (D_herbacea_M_contig355_9269_1) or (D_herbacea_M_contig58_13035_1) or (D_herbacea_M_contig42_10609_1 and D_herbacea_M_contig355_9269_1) or (D_herbacea_M_contig51_12095_1).

sucrose biosynthesis III
- α-D-glucose 6-phosphate ⇌ β-D-fructofuranose 6-phosphate in the cytosol. beta-D-Glucose 6-phosphate ketol-isomerase, encoded by (D_herbacea_M_contig42_10609_1) or (D_herbacea_M_contig355_9269_1) or (D_herbacea_M_contig58_13035_1) or (D_herbacea_M_contig42_10609_1 and D_herbacea_M_contig355_9269_1) or (D_herbacea_M_contig51_12095_1).

L-cysteine biosynthesis IX (Trichomonas vaginalis)
- 3-phospho-D-glycerate + NAD+ ⇌ H+ + 3-phosphooxypyruvate + NADH in the cytosol. 3-Phospho-D-glycerate:NAD+ 2-oxidoreductase, encoded by (D_herbacea_M_contig116_1293_1) or (D_herbacea_M_contig73_14482_1) or (D_herbacea_M_contig207_5389_1) or (D_herbacea_M_contig116_1293_1 and D_herbacea_M_contig207_5389_1).
- O-phospho-L-serine + 2-oxoglutarate ⇌ L-glutamate + 3-phosphooxypyruvate in the cytosol. 3-Phosphoserine:2-oxoglutarate aminotransferase, encoded by (D_herbacea_M_contig45_11099_1) or (D_herbacea_M_contig73_14482_1).

phosphatidylglycerol biosynthesis II (non-plastidic)
- a CDP-diacylglycerol + sn-glycerol 3-phosphate → CMP + a phosphatidylglycerophosphate + H+ in the cytosol. 3-phosphatidyl-1'-glycerol-3'-phosphate synthase, encoded by D_herbacea_M_contig281_7667_1.
- a phosphatidylglycerophosphate + H2O → a phosphatidylglycerol + phosphate in the cytosol. phosphatidylglycerophosphatase, encoded by (D_herbacea_M_contig2_4963_1) or (D_herbacea_M_contig9_15686_1) or (D_herbacea_M_contig133_2131_1) or (D_herbacea_M_contig8_14974_1).

phosphatidylglycerol biosynthesis I (plastidic)
- a CDP-diacylglycerol + sn-glycerol 3-phosphate → CMP + a phosphatidylglycerophosphate + H+ in the cytosol. 3-phosphatidyl-1'-glycerol-3'-phosphate synthase, encoded by D_herbacea_M_contig281_7667_1.
- a phosphatidylglycerophosphate + H2O → a phosphatidylglycerol + phosphate in the cytosol. phosphatidylglycerophosphatase, encoded by (D_herbacea_M_contig2_4963_1) or (D_herbacea_M_contig9_15686_1) or (D_herbacea_M_contig133_2131_1) or (D_herbacea_M_contig8_14974_1).

chitin derivatives degradation
- N-acetyl-D-glucosamine 6-phosphate ⇌ N-acetyl-α-D-glucosamine 1-phosphate in the cytosol. N-Acetyl-D-glucosamine 1-phosphate 1,6-phosphomutase, encoded by (D_herbacea_M_contig109_827_1) or (D_herbacea_M_contig55_12660_1) or (D_herbacea_M_contig18_4251_1).

gallate degradation III (anaerobic)
- phosphate + acetyl-CoA ⇌ acetyl phosphate + CoA in the cytosol. Acetyl-CoA:orthophosphate acetyltransferase, encoded by (D_herbacea_M_contig25_6659_1) or (D_herbacea_M_contig38_9721_1).

acetate and ATP formation from acetyl-CoA I
- phosphate + acetyl-CoA ⇌ acetyl phosphate + CoA in the cytosol. Acetyl-CoA:orthophosphate acetyltransferase, encoded by (D_herbacea_M_contig25_6659_1) or (D_herbacea_M_contig38_9721_1).

pyruvate fermentation to acetate IV
- phosphate + acetyl-CoA ⇌ acetyl phosphate + CoA in the cytosol. Acetyl-CoA:orthophosphate acetyltransferase, encoded by (D_herbacea_M_contig25_6659_1) or (D_herbacea_M_contig38_9721_1).

pyruvate fermentation to acetate II
- pyruvate + NAD+ + CoA → acetyl-CoA + CO2 + NADH in the cytosol. pyruvate dehydrogenase (NAD+), encoded by (D_herbacea_M_contig348_9126_1) or (D_herbacea_M_contig26_6910_1) or (D_herbacea_M_contig39_9913_1) or (D_herbacea_M_contig36_9333_1) or (D_herbacea_M_contig600_13384_1).
- phosphate + acetyl-CoA ⇌ acetyl phosphate + CoA in the cytosol. Acetyl-CoA:orthophosphate acetyltransferase, encoded by (D_herbacea_M_contig25_6659_1) or (D_herbacea_M_contig38_9721_1).

sulfolactate degradation II
- phosphate + acetyl-CoA ⇌ acetyl phosphate + CoA in the cytosol. Acetyl-CoA:orthophosphate acetyltransferase, encoded by (D_herbacea_M_contig25_6659_1) or (D_herbacea_M_contig38_9721_1).

methanogenesis from acetate
- phosphate + acetyl-CoA ⇌ acetyl phosphate + CoA in the cytosol. Acetyl-CoA:orthophosphate acetyltransferase, encoded by (D_herbacea_M_contig25_6659_1) or (D_herbacea_M_contig38_9721_1).

sulfoacetaldehyde degradation I
- phosphate + acetyl-CoA ⇌ acetyl phosphate + CoA in the cytosol. Acetyl-CoA:orthophosphate acetyltransferase, encoded by (D_herbacea_M_contig25_6659_1) or (D_herbacea_M_contig38_9721_1).

peptidoglycan biosynthesis I (meso-diaminopimelate containing)
- UDP-N-acetyl-α-D-muramoyl-L-alanyl-γ-D-glutamyl-meso-2,6-diaminopimeloyl-D-alanyl-D-alanine + di-trans,octa-cis-undecaprenyl phosphate → Und-PP-Mur2Ac-L-Ala-γ-D-Glu-DAP-D-Ala-D-Ala + UMP in the cytosol. UDP-N-acetylmuramoyl-L-alanyl-D-glutamyl-meso-2,6-diaminopimelyl-D-alanyl-D-alanine:undecaprenyl-phosphate transferase, encoded by D_herbacea_M_contig58_13032_1.

phosphatidylethanolamine biosynthesis I
- a CDP-diacylglycerol + L-serine → CMP + a phosphatidylserine + H+ in the cytosol. CDP-diacylglycerol-L-serine O-phosphatidyltransferase, encoded by (D_herbacea_M_contig18_4180_1) or (D_herbacea_M_contig22_5909_1).
- a phosphatidylserine + H+ → a phosphatidylethanolamine + CO2 in the cytosol. PS decarboxylase, encoded by (D_herbacea_M_contig23_6145_1) or (D_herbacea_M_contig293_7910_1 and D_herbacea_M_contig293_7909_1) or (D_herbacea_M_contig63_13597_1) or (D_herbacea_M_contig365_9454_1) or (D_herbacea_M_contig42_10595_1).

CDP-6-deoxy-D-gulose biosynthesis
- α-D-glucopyranose 1-phosphate ⇌ D-glucopyranose 6-phosphate in the cytosol. alpha-D-Glucose 1-phosphate 1,6-phosphomutase, encoded by (D_herbacea_M_contig55_12660_1) or (D_herbacea_M_contig18_4218_1) or (D_herbacea_M_contig59_13141_1) or (D_herbacea_M_contig51_12095_1) or (D_herbacea_M_contig835_15271_1 and D_herbacea_M_contig102_455_1 and D_herbacea_M_contig503_12017_1) or (D_herbacea_M_contig587_13063_1).

starch degradation III
- α-D-glucopyranose 1-phosphate ⇌ D-glucopyranose 6-phosphate in the cytosol. alpha-D-Glucose 1-phosphate 1,6-phosphomutase, encoded by (D_herbacea_M_contig55_12660_1) or (D_herbacea_M_contig18_4218_1) or (D_herbacea_M_contig59_13141_1) or (D_herbacea_M_contig51_12095_1) or (D_herbacea_M_contig835_15271_1 and D_herbacea_M_contig102_455_1 and D_herbacea_M_contig503_12017_1) or (D_herbacea_M_contig587_13063_1).

glucosylglycerol biosynthesis
- α-D-glucopyranose 1-phosphate ⇌ D-glucopyranose 6-phosphate in the cytosol. alpha-D-Glucose 1-phosphate 1,6-phosphomutase, encoded by (D_herbacea_M_contig55_12660_1) or (D_herbacea_M_contig18_4218_1) or (D_herbacea_M_contig59_13141_1) or (D_herbacea_M_contig51_12095_1) or (D_herbacea_M_contig835_15271_1 and D_herbacea_M_contig102_455_1 and D_herbacea_M_contig503_12017_1) or (D_herbacea_M_contig587_13063_1).

starch degradation V
- α-D-glucopyranose 1-phosphate ⇌ D-glucopyranose 6-phosphate in the cytosol. alpha-D-Glucose 1-phosphate 1,6-phosphomutase, encoded by (D_herbacea_M_contig55_12660_1) or (D_herbacea_M_contig18_4218_1) or (D_herbacea_M_contig59_13141_1) or (D_herbacea_M_contig51_12095_1) or (D_herbacea_M_contig835_15271_1 and D_herbacea_M_contig102_455_1 and D_herbacea_M_contig503_12017_1) or (D_herbacea_M_contig587_13063_1).
- a maltodextrin + D-glucopyranose ⇌ a maltodextrin + maltose in the cytosol. 4-α-glucosyltransferase, encoded by D_herbacea_M_contig164_3568_1.

cyclic electron flow
- a plastoquinol [cytosol] + 2 an oxidized plastocyanin [cytosol] + 2 H+ [extracellular] → a plastoquinone [cytosol] + 2 a reduced plastocyanin [cytosol] + 4 H+ [cytosol]. Q-cycle, encoded by (D_herbacea_M_contig140_2459_1 and D_herbacea_M_contig140_2456_1) or (D_herbacea_M_contig1022_478_1) or (D_herbacea_M_contig45_11053_1) or (D_herbacea_M_contig1088_795_1).

L-phenylalanine biosynthesis III (cytosolic, plants)
- H+ + prephenate ⇌ 3-phenyl-2-oxopropanoate + H2O + CO2 in the cytosol. Prephenate hydro-lyase (decarboxylating), encoded by (D_herbacea_M_contig1_104_1) or (D_herbacea_M_contig154_3091_1) or (D_herbacea_M_contig15_2864_1).

3-dimethylallyl-4-hydroxybenzoate biosynthesis
- prephenate + NAD+ → 3-(4-hydroxyphenyl)pyruvate + CO2 + NADH in the cytosol. prephenate dehydrogenase (NAD+), encoded by D_herbacea_M_contig27_7323_1.

glutathione-glutaredoxin redox reactions
- 2 glutathione + an oxidized glutaredoxin → glutathione disulfide + a reduced glutaredoxin in the cytosol. glutaredoxin reductase (glutathione), no gene assigned.

L-cysteine biosynthesis VII (from S-sulfo-L-cysteine)
- 2 glutathione + an oxidized glutaredoxin → glutathione disulfide + a reduced glutaredoxin in the cytosol. glutaredoxin reductase (glutathione), no gene assigned.
- L-serine + acetyl-CoA → O-acetyl-L-serine + CoA in the cytosol. serine O-acetyltransferase, encoded by (D_herbacea_M_contig88_15535_1) or (D_herbacea_M_contig143_2592_1) or (D_herbacea_M_contig22_5933_1) or (D_herbacea_M_contig75_14626_1).

beta-alanine biosynthesis II
- propanoyl-CoA + an oxidized electron-transfer flavoprotein + H+ → acryloyl-CoA + a reduced electron-transfer flavoprotein in the cytosol. PROPCOASYN-RXN, encoded by D_herbacea_M_contig110_995_1.
- 3-hydroxypropanoyl-CoA + H2O → H+ + 3-hydroxypropanoate + CoA in the cytosol. rxn02261, encoded by (D_herbacea_M_contig326_8747_1) or (D_herbacea_M_contig268_7251_1).

protein citrullination
- a [protein]-L-arginine + H2O → a [protein]-L-citrulline + ammonium in the cytosol. peptidylarginine deiminase, encoded by D_herbacea_M_contig134_2159_1.

PRPP biosynthesis
- D-ribose 5-phosphate + ATP ⇌ H+ + 5-phospho-α-D-ribose 1-diphosphate + AMP in the cytosol. ATP:D-ribose-5-phosphate pyrophosphotransferase, encoded by (D_herbacea_M_contig436_10842_1) or (D_herbacea_M_contig212_5663_1) or (D_herbacea_M_contig59_13097_1) or (D_herbacea_M_contig278_7533_1) or (D_herbacea_M_contig187_4423_1) or (D_herbacea_M_contig436_10842_1 and D_herbacea_M_contig212_5663_1 and D_herbacea_M_contig278_7533_1).

pseudouridine degradation
- pseudouridine + ATP → H+ + pseudouridine 5'-phosphate + ADP in the cytosol. ATP:pseudouridine 5'-phosphotransferase, encoded by D_herbacea_M_contig104_601_1 and D_herbacea_M_contig104_600_1.
- D-ribofuranose 5-phosphate + uracil ⇌ H2O + pseudouridine 5'-phosphate in the cytosol. Uracil hydro-lyase (adding D-ribose 5-phosphate), encoded by D_herbacea_M_contig104_601_1 and D_herbacea_M_contig104_600_1.

protective electron sinks in the thylakoid membrane (PSII to PTOX)
- hν [cytosol] + 2 a plastoquinone [cytosol] + 4 H+ [extracellular] + 2 H2O [cytosol] → 2 a plastoquinol [cytosol] + 4 H+ [cytosol] + dioxygen [cytosol]. H2O:plastoquinone reductase (light-dependent), encoded by (D_herbacea_M_contig1088_789_1) or (D_herbacea_M_contig340_9031_1) or (D_herbacea_M_contig170_3857_1) or (D_herbacea_M_contig70_14220_1).

N-methyl-Δ1-pyrrolinium cation biosynthesis
- S-adenosyl-L-methionine + putrescine → H+ + S-adenosyl-L-homocysteine + N-methylputrescine in the cytosol. S-Adenosyl-L-methionine:putrescine N-methyltransferase, encoded by D_herbacea_M_contig94_15954_1.

4-amino-2-methyl-5-diphosphomethylpyrimidine biosynthesis
- S-adenosyl-L-methionine + 5-amino-1-(5-phospho-β-D-ribosyl)imidazole → 4-amino-2-methyl-5-(phosphooxymethyl)pyrimidine + 5'-deoxyadenosine + L-methionine + formate + carbon monoxide + 3 H+ in the cytosol. 5-amino-1-(5-phospho-D-ribosyl)imidazole formate-lyase (decarboxylating, 4-amino-2-methyl-5-phosphomethylpyrimidine-forming), encoded by D_herbacea_M_contig74_14546_1.
- 4-amino-2-methyl-5-(phosphooxymethyl)pyrimidine + ATP → 4-amino-2-methyl-5-(diphosphooxymethyl)pyrimidine + ADP in the cytosol. ATP:4-amino-2-methyl-5-phosphomethylpyrimidine phosphotransferase, encoded by (D_herbacea_M_contig152_3026_1) or (D_herbacea_M_contig137_2278_1) or (D_herbacea_M_contig32_8588_1).

superpathway of glycolysis, pyruvate dehydrogenase, TCA, and glyoxylate bypass
- pyruvate + NAD+ + CoA → acetyl-CoA + CO2 + NADH in the cytosol. pyruvate dehydrogenase (NAD+), encoded by (D_herbacea_M_contig348_9126_1) or (D_herbacea_M_contig26_6910_1) or (D_herbacea_M_contig39_9913_1) or (D_herbacea_M_contig36_9333_1) or (D_herbacea_M_contig600_13384_1).

pyruvate fermentation to acetate V
- pyruvate + NAD+ + CoA → acetyl-CoA + CO2 + NADH in the cytosol. pyruvate dehydrogenase (NAD+), encoded by (D_herbacea_M_contig348_9126_1) or (D_herbacea_M_contig26_6910_1) or (D_herbacea_M_contig39_9913_1) or (D_herbacea_M_contig36_9333_1) or (D_herbacea_M_contig600_13384_1).
- succinate + CoA + ATP ⇌ succinyl-CoA + ADP + phosphate in the cytosol. Succinate:CoA ligase (ADP-forming), encoded by (D_herbacea_M_contig134_2187_1) or (D_herbacea_M_contig424_10675_1) or (D_herbacea_M_contig2_5046_1).

rutin degradation
- quercetin + dioxygen → 2-protocatechuoylphloroglucinolcarboxylate + carbon monoxide in the cytosol. quercetin 2,3-dioxygenase, encoded by D_herbacea_M_contig151_2979_1.

2,5-xylenol and 3,5-xylenol degradation
- (R)-citramalate ⇌ citraconate + H2O in the cytosol. (R)-2-Methylmalate hydro-lyase, encoded by (D_herbacea_M_contig23_6141_1) or (D_herbacea_M_contig102_475_1).

3-methylthiopropanoate biosynthesis
- 1,2-dihydroxy-5-(methylsulfanyl)pent-1-en-3-one + dioxygen → H+ + 3-(methylsulfanyl)propanoate + formate + carbon monoxide in the cytosol. 1,2-dihydroxy-5-(methylthio)pent-1-en-3-one:oxygen oxidoreductase, encoded by (D_herbacea_M_contig121_1553_1) or (D_herbacea_M_contig12_1491_1) or (D_herbacea_M_contig22_5831_1 and D_herbacea_M_contig282_7694_1) or (D_herbacea_M_contig39_9923_1).

(R)-cysteate degradation
- (2R)-3-sulfolactate + NAD+ ⇌ H+ + 3-sulfopyruvate + NADH in the cytosol. (2R)-3-sulfolactate dehydrogenase (NAD+), encoded by D_herbacea_M_contig594_13166_1.
- L-cysteate + 2-oxoglutarate ⇌ 3-sulfopyruvate + L-glutamate in the cytosol. L-Cysteate:2-oxoglutarate aminotransferase, encoded by (D_herbacea_M_contig74_14529_1) or (D_herbacea_M_contig15_2864_1) or (D_herbacea_M_contig392_9999_1) or (D_herbacea_M_contig4_10224_1 and D_herbacea_M_contig4_10222_1 and D_herbacea_M_contig4_10225_1) or (D_herbacea_M_contig4_10222_1).

coenzyme M biosynthesis I
- (2R)-3-sulfolactate + NAD+ ⇌ H+ + 3-sulfopyruvate + NADH in the cytosol. (2R)-3-sulfolactate dehydrogenase (NAD+), encoded by D_herbacea_M_contig594_13166_1.

acrylonitrile degradation I
- acrylamide + H2O → ammonium + acrylate in the cytosol. Acrylamidase, encoded by (D_herbacea_M_contig480_11550_1) or (D_herbacea_M_contig174_3995_1) or (D_herbacea_M_contig79_14853_1).

adenosylcobinamide-GDP biosynthesis from cobyrinate a,c-diamide
- a [reduced flavoprotein] + 2 cob(II)yrinate a,c-diamide-[corrinoid adenosyltranferase] → an [oxidized flavoprotein] + 2 cob(I)yrinate a,c-diamide-[corrinoid adenosyltranferase] + 2 H+ in the cytosol. cob(II)yrinic acid-a,c-diamide:FMN oxidoreductase, no gene assigned.

hydrogen to fumarate electron transfer
- a menaquinol + fumarate ⇌ a menaquinone + succinate in the cytosol. FRD, encoded by (D_herbacea_M_contig542_12575_1) or (D_herbacea_M_contig493_11679_1) or (D_herbacea_M_contig33_8841_1) or (D_herbacea_M_contig470_11448_1) or (D_herbacea_M_contig20_5181_1).

glycerol-3-phosphate to fumarate electron transfer
- a menaquinol + fumarate ⇌ a menaquinone + succinate in the cytosol. FRD, encoded by (D_herbacea_M_contig542_12575_1) or (D_herbacea_M_contig493_11679_1) or (D_herbacea_M_contig33_8841_1) or (D_herbacea_M_contig470_11448_1) or (D_herbacea_M_contig20_5181_1).
- a menaquinone + sn-glycerol 3-phosphate → a menaquinol + glycerone phosphate in the cytosol. RXN-15740, encoded by (D_herbacea_M_contig51_12115_1) or (D_herbacea_M_contig149_2816_1) or (D_herbacea_M_contig542_12578_1) or (D_herbacea_M_contig253_6771_1).

NADH to fumarate electron transfer
- a menaquinol + fumarate ⇌ a menaquinone + succinate in the cytosol. FRD, encoded by (D_herbacea_M_contig542_12575_1) or (D_herbacea_M_contig493_11679_1) or (D_herbacea_M_contig33_8841_1) or (D_herbacea_M_contig470_11448_1) or (D_herbacea_M_contig20_5181_1).

5,6-dimethylbenzimidazole biosynthesis I (aerobic)
- ATP + riboflavin → FMN + ADP + H+ in the cytosol. ATP:riboflavin 5'-phosphotransferase, encoded by (D_herbacea_M_contig43_10774_1) or (D_herbacea_M_contig21_5573_1) or (D_herbacea_M_contig5_11885_1) or (D_herbacea_M_contig43_10774_1 and D_herbacea_M_contig21_5573_1).

roseoflavin biosynthesis
- ATP + riboflavin → FMN + ADP + H+ in the cytosol. ATP:riboflavin 5'-phosphotransferase, encoded by (D_herbacea_M_contig43_10774_1) or (D_herbacea_M_contig21_5573_1) or (D_herbacea_M_contig5_11885_1) or (D_herbacea_M_contig43_10774_1 and D_herbacea_M_contig21_5573_1).

ribose phosphorylation
- D-ribofuranose + ATP → D-ribofuranose 5-phosphate + ADP + H+ in the cytosol. ATP:D-ribose 5-phosphotransferase, encoded by (D_herbacea_M_contig27_7323_1) or (D_herbacea_M_contig174_4005_1) or (D_herbacea_M_contig170_3880_1) or (D_herbacea_M_contig64_13695_1) or (D_herbacea_M_contig7_14135_1) or (D_herbacea_M_contig61_13459_1) or (D_herbacea_M_contig110_1022_1 and D_herbacea_M_contig174_4005_1).

canavanine biosynthesis
- O-ureido-L-homoserine + L-aspartate + ATP → H+ + canavaninosuccinate + AMP + diphosphate in the cytosol. RXN-10, encoded by D_herbacea_M_contig22_5906_1.
- canavaninosuccinate → L-canavanine + fumarate in the cytosol. RXN-22, encoded by (D_herbacea_M_contig23_6219_1) or (D_herbacea_M_contig105_653_1 and D_herbacea_M_contig618_13478_1 and D_herbacea_M_contig105_654_1 and D_herbacea_M_contig1026_492_1 and D_herbacea_M_contig105_655_1).

gentisate degradation I
- 3-fumarylpyruvate + H2O → H+ + fumarate + pyruvate in the cytosol. 3-Fumarylpyruvate acylhydrolase, encoded by D_herbacea_M_contig8_14954_1.

5-nitroanthranilate degradation
- 3-fumarylpyruvate + H2O → H+ + fumarate + pyruvate in the cytosol. 3-Fumarylpyruvate acylhydrolase, encoded by D_herbacea_M_contig8_14954_1.

jasmonoyl-L-isoleucine inactivation
- 3'-phosphoadenylyl-sulfate + cis-tuberonic acid → adenosine 3',5'-bisphosphate + cis-12-sulfojasmonate + H+ in the cytosol. RXN-10451, encoded by D_herbacea_M_contig69_14065_1.

phosphatidylserine biosynthesis I
- a phosphatidylcholine + L-serine → a phosphatidylserine + choline in the cytosol. phosphatidylcholine-serine O-phosphatidyltransferase, encoded by (D_herbacea_M_contig18_4180_1) or (D_herbacea_M_contig273_7435_1).

myxol-2' fucoside biosynthesis
- rhodopin → 1'-hydroxy-γ-carotene in the cytosol. RXN-10644, encoded by D_herbacea_M_contig81_15095_1.

palmitoleate biosynthesis IV (fungi and animals)
- palmitoyl-CoA + 2 a ferrocytochrome b5 + dioxygen + 2 H+ → palmitoleoyl-CoA + 2 a ferricytochrome b5 + 2 H2O in the cytosol. stearoyl-CoA 9-desaturase, encoded by (D_herbacea_M_contig142_2514_1) or (D_herbacea_M_contig6_13315_1) or (D_herbacea_M_contig37_9490_1) or (D_herbacea_M_contig7_14134_1).
- palmitoleoyl-CoA + H2O → H+ + palmitoleate + CoA in the cytosol. acyl-CoA hydrolase, encoded by (D_herbacea_M_contig144_2603_1) or (D_herbacea_M_contig67_13904_1) or (D_herbacea_M_contig397_10030_1) or (D_herbacea_M_contig58_12987_1) or (D_herbacea_M_contig128_1830_1).

sorgoleone biosynthesis
- palmitoyl-CoA + 2 a ferrocytochrome b5 + dioxygen + 2 H+ → palmitoleoyl-CoA + 2 a ferricytochrome b5 + 2 H2O in the cytosol. stearoyl-CoA 9-desaturase, encoded by (D_herbacea_M_contig142_2514_1) or (D_herbacea_M_contig6_13315_1) or (D_herbacea_M_contig37_9490_1) or (D_herbacea_M_contig7_14134_1).

methyl indole-3-acetate interconversion
- methyl (indol-3-yl)acetate + H2O → H+ + (indol-3-yl)acetate + methanol in the cytosol. RXN-10711, encoded by (D_herbacea_M_contig118_1394_1) or (D_herbacea_M_contig53_12357_1).

esterified suberin biosynthesis
- feruloyl-CoA + 16-hydroxypalmitate → CoA + 16-feruloyloxypalmitate in the cytosol. HHT, encoded by D_herbacea_M_contig31_8393_1.

quercetin glucoside biosynthesis (Allium)
- UDP-α-D-glucose + quercetin → UDP + H+ + quercetin 4'-O-β-D-glucoside in the cytosol. quercetin 4'-O-glucosyltransferase, encoded by (D_herbacea_M_contig3_8071_1 and D_herbacea_M_contig3_8072_1) or (D_herbacea_M_contig3_8071_1 and D_herbacea_M_contig3_8070_1 and D_herbacea_M_contig3_8072_1).

L-phenylalanine degradation II (anaerobic)
- L-phenylalanine + 2-oxoglutarate ⇌ 3-phenyl-2-oxopropanoate + L-glutamate in the cytosol. L-Phenylalanine:2-oxoglutarate aminotransferase, encoded by (D_herbacea_M_contig74_14529_1) or (D_herbacea_M_contig15_2864_1) or (D_herbacea_M_contig27_7323_1) or (D_herbacea_M_contig392_9999_1) or (D_herbacea_M_contig4_10224_1 and D_herbacea_M_contig4_10222_1 and D_herbacea_M_contig4_10225_1) or (D_herbacea_M_contig4_10222_1).

L-phenylalanine degradation VI (Stickland reaction)
- L-phenylalanine + 2-oxoglutarate ⇌ 3-phenyl-2-oxopropanoate + L-glutamate in the cytosol. L-Phenylalanine:2-oxoglutarate aminotransferase, encoded by (D_herbacea_M_contig74_14529_1) or (D_herbacea_M_contig15_2864_1) or (D_herbacea_M_contig27_7323_1) or (D_herbacea_M_contig392_9999_1) or (D_herbacea_M_contig4_10224_1 and D_herbacea_M_contig4_10222_1 and D_herbacea_M_contig4_10225_1) or (D_herbacea_M_contig4_10222_1).

phenylethylamine degradation I
- 2-phenylethylamine + dioxygen + H2O → phenylacetaldehyde + ammonium + hydrogen peroxide in the cytosol. phenylethylamine oxidase, encoded by (D_herbacea_M_contig182_4299_1) or (D_herbacea_M_contig3_8036_1) or (D_herbacea_M_contig202_5280_1) or (D_herbacea_M_contig6_13320_1) or (D_herbacea_M_contig55_12657_1) or (D_herbacea_M_contig272_7416_1 and D_herbacea_M_contig196_4700_1 and D_herbacea_M_contig148_2766_1).

phosalacine biosynthesis
- 1-carboxyvinyl carboxyphosphonate → carboxyphosphinopyruvate in the cytosol. 1-carboxyvinyl carboxyphosphonate phosphorylmutase, encoded by D_herbacea_M_contig22_5888_1.
- carboxyphosphinopyruvate + H+ → 3-(hydroxyphosphinoyl)pyruvate + CO2 in the cytosol. carboxyphosphonopyruvate carboxy-lyase, encoded by D_herbacea_M_contig22_5888_1.

phosphinothricin tripeptide biosynthesis
- 1-carboxyvinyl carboxyphosphonate → carboxyphosphinopyruvate in the cytosol. 1-carboxyvinyl carboxyphosphonate phosphorylmutase, encoded by D_herbacea_M_contig22_5888_1.
- carboxyphosphinopyruvate + H+ → 3-(hydroxyphosphinoyl)pyruvate + CO2 in the cytosol. carboxyphosphonopyruvate carboxy-lyase, encoded by D_herbacea_M_contig22_5888_1.

retinol biosynthesis
- an all-trans-retinyl ester + H2O → all-trans-retinol + a fatty acid + H+ in the cytosol. all-trans retinyl-ester hydrolase, encoded by (D_herbacea_M_contig118_1394_1) or (D_herbacea_M_contig53_12357_1).
- NADP+ + all-trans-retinol ⇌ all-trans-retinal + H+ + NADPH in the cytosol. retinol: NADP+ oxidoreductase, encoded by (D_herbacea_M_contig96_16040_1) or (D_herbacea_M_contig153_3078_1) or (D_herbacea_M_contig152_3011_1 and D_herbacea_M_contig152_3012_1) or (D_herbacea_M_contig7_14128_1) or (D_herbacea_M_contig8_14992_1) or (D_herbacea_M_contig28_7624_1).

the visual cycle I (vertebrates)
- NADP+ + all-trans-retinol ⇌ all-trans-retinal + H+ + NADPH in the cytosol. retinol: NADP+ oxidoreductase, encoded by (D_herbacea_M_contig96_16040_1) or (D_herbacea_M_contig153_3078_1) or (D_herbacea_M_contig152_3011_1 and D_herbacea_M_contig152_3012_1) or (D_herbacea_M_contig7_14128_1) or (D_herbacea_M_contig8_14992_1) or (D_herbacea_M_contig28_7624_1).

superpathway of sulfide oxidation (Acidithiobacillus ferrooxidans)
- 2 S-sulfanylglutathione + a reduced two electron carrier ⇌ bisorganyltrisulfane + hydrogen sulfide + an oxidized electron carrier in the cytosol. RXN-10851, no gene assigned.

L-dopa degradation
- S-adenosyl-L-methionine + L-dopa → 3-O-methyldopa + S-adenosyl-L-homocysteine + H+ in the cytosol. L-dopa O-methyltransferase, encoded by D_herbacea_M_contig222_5966_1.

peptidoglycan biosynthesis III (mycobacteria)
- UDP-N-acetyl-α-D-muramoyl-L-alanyl-γ-D-glutamyl-meso-2,6-diaminopimeloyl-D-alanyl-D-alanine + trans,octacis-decaprenyl phosphate → Mur2Ac(oyl-L-Ala-γ-D-Glu-DAP-D-Ala-D-Ala)-PP-Dec + UMP in the cytosol. RXN-11028, encoded by D_herbacea_M_contig58_13032_1.

4-hydroxycoumarin and dicoumarol biosynthesis
- salicyl-CoA + malonyl-CoA + H+ → 4-hydroxycoumarin + 2 CoA + CO2 in the cytosol. RXN-11171, encoded by (D_herbacea_M_contig1_42_1 and D_herbacea_M_contig7_14169_1) or (D_herbacea_M_contig7_14169_1) or (D_herbacea_M_contig1_42_1).
- 2 4-hydroxycoumarin + formaldehyde → dicoumarol + H2O in the cytosol. RXN-13647, no gene assigned.

thymine degradation
- 5,6-dihydrothymine + H2O ⇌ 3-(carbamoylamino)-2-methylpropanoate + H+ in the cytosol. 5,6-Dihydrothymine amidohydrolase, encoded by D_herbacea_M_contig92_15871_1.
- 3-(carbamoylamino)-2-methylpropanoate + H2O + 2 H+ → (R)-3-amino-2-methylpropanoate + ammonium + CO2 in the cytosol. 3-Ureidoisobutyrate amidohydrolase, encoded by D_herbacea_M_contig350_9219_1.

homocarnosine biosynthesis
- 4-aminobutanoate + L-histidine + ATP → H+ + phosphate + homocarnosine + ADP in the cytosol. L-histidine:4-aminobutanoate ligase (ADP-forming), encoded by (D_herbacea_M_contig284_7726_1) or (D_herbacea_M_contig69_14014_1) or (D_herbacea_M_contig69_14014_1 and D_herbacea_M_contig6_13229_1).

caffeoylglucarate biosynthesis
- trans-caffeate + CoA + ATP → (E)-caffeoyl-CoA + AMP + diphosphate in the cytosol. 3,4-Dihydroxy-trans-cinnamate:CoA ligase (AMP-forming), encoded by D_herbacea_M_contig1_151_1.

trans-caffeate degradation (aerobic)
- trans-caffeate + CoA + ATP → (E)-caffeoyl-CoA + AMP + diphosphate in the cytosol. 3,4-Dihydroxy-trans-cinnamate:CoA ligase (AMP-forming), encoded by D_herbacea_M_contig1_151_1.

suberin monomers biosynthesis
- trans-caffeate + CoA + ATP → (E)-caffeoyl-CoA + AMP + diphosphate in the cytosol. 3,4-Dihydroxy-trans-cinnamate:CoA ligase (AMP-forming), encoded by D_herbacea_M_contig1_151_1.

pyridoxal 5'-phosphate biosynthesis II
- aldehydo-D-ribose 5-phosphate + D-glyceraldehyde 3-phosphate + L-glutamine → pyridoxal 5'-phosphate + L-glutamate + phosphate + 3 H2O + H+ in the cytosol. D-ribose 5-phosphate,D-glyceraldehyde 3-phosphate pyridoxal 5'-phosphate-lyase, encoded by (D_herbacea_M_contig441_10971_1) or (D_herbacea_M_contig267_7218_1) or (D_herbacea_M_contig5_11781_1) or (D_herbacea_M_contig425_10689_1 and D_herbacea_M_contig5_11781_1).

peptidoglycan biosynthesis V (beta-lactam resistance)
- UDP-N-acetyl-α-D-muramoyl-L-alanyl-γ-D-glutamyl-L-lysyl-D-alanine + di-trans,octa-cis-undecaprenyl phosphate → Und-PP-Mur2Ac-L-Ala-γ-D-Glu-L-Lys-D-Ala + UMP in the cytosol. RXN-11347, encoded by D_herbacea_M_contig58_13032_1.

ceramide degradation
- a ceramide + H2O → a fatty acid + a sphingoid base in the cytosol. RXN-11375, encoded by D_herbacea_M_contig176_4048_1.
- a sphingoid base + ATP → a sphingoid 1-phosphate + ADP + H+ in the cytosol. ATP:sphinganine 1-phosphotransferase, encoded by (D_herbacea_M_contig93_15895_1) or (D_herbacea_M_contig20_5202_1) or (D_herbacea_M_contig93_15895_1 and D_herbacea_M_contig52_12214_1).

eumelanin biosynthesis
- H+ + L-dopachrome → 5,6-dihydroxyindole + CO2 in the cytosol. L-Dopachrome:oxygen oxidoreductase, no gene assigned.

phloridzin biosynthesis
- dihydro-4-coumaroyl-CoA + 3 malonyl-CoA + 3 H+ → phloretin + 4 CoA + 3 CO2 in the cytosol. RXN-11468, encoded by (D_herbacea_M_contig1_42_1) or (D_herbacea_M_contig7_14169_1) or (D_herbacea_M_contig1_42_1 and D_herbacea_M_contig7_14169_1).

8-amino-7-oxononanoate biosynthesis II
- a pimeloyl-[acp] + L-alanine + H+ → (8S)-8-amino-7-oxononanoate + CO2 + a soluble [acyl-carrier protein] in the cytosol. RXN-11484, encoded by (D_herbacea_M_contig59_13084_1) or (D_herbacea_M_contig50_11978_1) or (D_herbacea_M_contig5_11861_1).